Gut microbiome atlas model msp_1207: Reactions with no subsystem (part 2 of 2)
Organism: unclassified Bacteroides (metagenomic species pangenome msp_1207)
406 reactions.

reaction | equation | compartment | EC | gene rule | PMID
rxn02875: N-Acetylmuramoyl-Ala amidohydrolase | H2O + N-Acetylmuramoyl-Ala <=> L-Alanine + N-Acetyl-D-muramoate | cytosol | 3.5.1.28 | - | -
rxn14346: N-Acetylmuramoyl-Ala amidohydrolase | H2O + N-Acetylmuramoyl-Ala <=> L-Alanine + N-Acetylmuramate | cytosol | 3.5.1.28 | - | -
rxn02898: O-Succinylbenzoyl-CoA 1,4-dihydroxy-2-naphthoate-lyase | Succinylbenzoyl-CoA => CoA + 1-4-Dihydroxy-2-naphthoate | cytosol | 4.1.3.36 | - | -
rxn02922: Trihexosylceramide N-acetylhexosaminohydrolase | H2O + Globoside => N-Acetyl-D-chondrosamine + Trihexosylceramide | cytosol | 3.2.1.52 | - | -
rxn03129 | FADH2 + 3alpha,7alpha-Dihydroxy-5beta-cholest-24-enoyl-CoA => FAD + 3alpha,7alpha-Dihydroxy-5beta-cholestanoyl-CoA | cytosol | 1.3.99.- | - | -
rxn03148 | FADH2 + 3alpha,7alpha,12alpha-Trihydroxy-5beta-cholest-24-enoyl-CoA => FAD + 3alpha,7alpha,12alpha-Trihydroxy-5beta-cholestanoyl-CoA | cytosol | 1.3.99.- | - | -
rxn03264: ATP:L-methione S-adenosyltransferase | H2O + ATP + Selenomethionine <=> Phosphate + PPi + Se-Adenosylselenomethionine | cytosol | 2.5.1.6 | - | -
rxn03269: dTDP-6-deoxy-L-mannose:NADP+ 4-oxidoreductase | NADPH + H+ + GDP-4-oxo-L-rhamnose => NADP + GDP-L-rhamnose | cytosol | 1.1.1.133 | - | -
rxn03282 | NAD + 5beta-Cholestane-3alpha,7alpha,26-triol <=> NADH + H+ + 3alpha,7alpha-Dihydroxy-5beta-cholestan-26-al | cytosol | 1.1.1.1 | - | -
rxn03372: ATP:adenylylsulfate 3'-phosphotransferase | ATP + Adenylylselenate <=> ADP + H+ + 3'-Phosphoadenylylselenate | cytosol | 2.7.1.25 | - | -
rxn03387: Bilirubin beta-diglucuronide glucuronosohydrolase | 2 H2O + 4 H+ + Bilirubin-bisglucuronoside => 2 Glucuronate + D-Urobilinogen | cytosol | 3.2.1.31 | - | -
rxn03409: Undecaprenyl-diphospho-N-acetylmuramoyl-(N-acetylglucosamine)- | ATP + NH3 + Undecaprenyl-diphospho-N-acetylmuramoyl--N-acetylglucosamine-L-ala-D-glu-meso-2-6-diaminopimeloyl-D-ala-D-ala => ADP + Phosphate + H+ + Undecaprenyl-diphospho-N-acetylmuramoyl-(N-acetylglucosamine)-L-alanyl-D-glutaminyl-meso-2,6-diaminopimeloyl-D-alanyl-D-alanine | cytosol | 6.3.1.2 | - | -
rxn03462: Gal-beta1->3GalNAc-beta1->4Gal-beta1->4Glc-beta1->1'Cer | H2O + GA1 => Galactose + GA2 | cytosol | 3.2.1.23 | - | -
rxn02495: beta-D-Galactosyl-1,4-beta-D-glucosylceramide | H2O + GA2 => N-Acetyl-D-chondrosamine + LacCer | cytosol | 3.2.1.52 | - | -
rxn03465: Acylneuraminyl hydrolase | H2O + GQ1 => Neu5Ac + GT1b | cytosol | 3.2.1.18 | - | -
rxn03467 | H2O + GT1b => Neu5Ac + GD1b | cytosol | 3.2.1.18 | - | -
rxn03548 | trans-3-Chloro-2-propene-1-ol => 2 H+ + 3-Chloroallyl aldehyde | cytosol | 1.1.1.1 | - | -
rxn03549 | cis-3-Chloro-2-propene-1-ol => 2 H+ + 3-Chloroallyl aldehyde | cytosol | 1.1.1.1 | - | -
rxn03891: trans-hexaprenyltranstransferase | Isopentenyldiphosphate + all-trans-Hexaprenyl diphosphate => PPi + all-trans-Heptaprenyl diphosphate | cytosol | 2.5.1.30 | - | -
rxn12008 | Isopentenyldiphosphate + all-trans-Heptaprenyl diphosphate => PPi + Farnesylfarnesylgeraniol | cytosol | 2.5.1.- | - | -
rxn05028: (E)-octaprenyl-diphosphate:isopentenyl-diphosphate | Isopentenyldiphosphate + Farnesylfarnesylgeraniol => PPi + Solanesyl diphosphate | cytosol | 2.5.1.11 | - | -
rxn14012: (E)-nonaprenyl-diphosphate:isopentenyl-diphosphatenonaprenyltranstransferase | Isopentenyldiphosphate + Solanesyl diphosphate => PPi + all trans Decaprenyl diphosphate | cytosol | 2.5.1.- | - | -
rxn05030: di-trans,poly-cis-decaprenyl-diphosphate:isopentenyl-diphosphate | Isopentenyldiphosphate + all trans Decaprenyl diphosphate => PPi + Bactoprenyl diphosphate | cytosol | 2.5.1.31 | - | -
rxn08958: murein polymerizing transglycosylase 2 (three linked units) | Undecaprenyl-diphospho-N-acetylmuramoyl--N-acetylglucosamine-L-ala-D-glu-meso-2-6-diaminopimeloyl-D-ala-D-ala + two linked disacharide pentapeptide murein units (uncrosslinked, middle of chain) <=> Bactoprenyl diphosphate + three linked disacharide pentapeptide murein units (uncrosslinked, middle of chain) | cytosol | - | - | -
rxn08889: murein crosslinking transpeptidase 1A:(A2pm->D-ala) (periplasm) | three linked disacharide pentapeptide murein units (uncrosslinked, middle of chain) <=> 2 D-Alanine + three disacharide linked murein units (pentapeptide crosslinked tetrapeptide (A2pm->D-ala) tetrapeptide corsslinked tetrapeptide (A2pm->D-ala)) (middle of chain) | cytosol | - | - | -
rxn08890: murein D,D-carboxypeptidase (murein5px4p) (periplasm) | H2O + two disacharide linked murein units, pentapeptide crosslinked tetrapeptide (A2pm->D-ala) (middle of chain) <=> D-Alanine + two disacharide linked murein units, tetrapeptide corsslinked tetrapeptide (A2pm->D-ala) (middle of chain) | cytosol | 3.4.16.4 | - | -
rxn08891: murein D,D-carboxypeptidase (murein5px4px4p) (periplasm) | H2O + three disacharide linked murein units (pentapeptide crosslinked tetrapeptide (A2pm->D-ala) tetrapeptide corsslinked tetrapeptide (A2pm->D-ala)) (middle of chain) <=> D-Alanine + three disacharide linked murein units (tetrapeptide crosslinked tetrapeptide (A2pm->D-ala) & tetrapeptide corsslinked tetrapeptide (A2pm->D-ala)) (middle of chain) | cytosol | 3.4.16.4 | - | -
rxn08892: murein D,D-carboxypeptidase (murein5p5p) (periplasm) | H2O + two linked disacharide pentapeptide murein units (uncrosslinked, middle of chain) <=> D-Alanine + two linked disacharide pentapeptide and tetrapeptide murein units (uncrosslinked, middle of chain) | cytosol | 3.4.16.4 | - | -
rxn08893: murein D,D-carboxypeptidase (murein5p4p) (periplasm) | H2O + two linked disacharide pentapeptide and tetrapeptide murein units (uncrosslinked, middle of chain) <=> D-Alanine + two linked disacharide tetrapeptide murein units (uncrosslinked, middle of chain) | cytosol | 3.4.16.4 | - | -
rxn08894: murein D,D-carboxypeptidase (murein5p3p) (periplasm) | H2O + two linked disacharide pentapeptide and tripeptide murein units (uncrosslinked, middle of chain) <=> D-Alanine + two linked disacharide tetrapeptide and tripeptide murein units (uncrosslinked, middle of chain) | cytosol | 3.4.16.4 | - | -
rxn08929: murein L,D-carboxypeptidase (murein4p3p) (periplasm) | H2O + two linked disacharide tetrapeptide and tripeptide murein units (uncrosslinked, middle of chain) <=> D-Alanine + two linked disacharide tripeptide murein units (uncrosslinked, middle of chain) | cytosol | 3.4.17.13 | - | -
rxn08897: murein D,D-endopeptidase (murein5px4p) (periplasm) | H2O + two disacharide linked murein units, pentapeptide crosslinked tetrapeptide (A2pm->D-ala) (middle of chain) <=> two linked disacharide pentapeptide and tetrapeptide murein units (uncrosslinked, middle of chain) | cytosol | - | - | -
rxn04137: L-serine:NADP+ 3-oxidoreductase | NADPH + H+ + 2-Aminomalonate semialdehyde => NADP + L-Serine | cytosol | 1.1.1.276 | - | -
rxn10111: Phosphatidylserine syntase (Ecoli) | L-Serine + CDP-diacylglycerol => CMP + phosphatidylserine (Ecoli) | cytosol | 2.7.8.8 | - | -
rxn10110: Phosphatidylserine decarboxylase (Ecoli) | H+ + phosphatidylserine (Ecoli) => CO2 + Phosphatidylethanolamine (Ecoli) | cytosol | 4.1.1.65 | - | -
rxn04418: ferreirin:NADP+ oxidoreductase | NADPH + H+ + Dehydroferreirin <=> NADP + Ferreirin | cytosol | 1.3.1.45 | - | -
rxn04866 | NADPH + H+ + GDP-4-keto-6-L-deoxygalactose => NADP + GDP-L-fucose | cytosol | 1.1.1.271 | - | -
rxn05050: 5'-ribonucleotide phosphohydrolase | H2O + 5'-Ribonucleotide => Phosphate + H+ + Ribonucleoside | cytosol | 3.1.3.5 | - | -
rxn05089: S-prenyl-L-cysteine:oxygen oxidoreductase | H2O + O2 + Prenyl-L-cysteine => H2O2 + L-Cysteine + Prenal | cytosol | 1.8.3.5 | - | -
rxn05247: FACOAL140(ISO) | ATP + CoA + H+ + fa1 => PPi + AMP + fa1coa | cytosol | 6.2.1.3 | - | -
rxn05248: FACOAL150(anteiso) | ATP + CoA + H+ + fa4 => PPi + AMP + fa4coa | cytosol | 6.2.1.3 | - | -
rxn05249: FACOAL150(ISO) | ATP + CoA + H+ + fa3 => PPi + AMP + fa3coa | cytosol | 6.2.1.3 | - | -
rxn05250: FACOAL160(ISO) | ATP + CoA + H+ + fa6 => PPi + AMP + fa6coa | cytosol | 6.2.1.3 | - | -
rxn05251: FACOAL170(anteiso) | ATP + CoA + H+ + fa12 => PPi + AMP + fa12coa | cytosol | 6.2.1.3 | - | -
rxn05252: FACOAL170(ISO) | ATP + CoA + H+ + fa11 => PPi + AMP + fa11coa | cytosol | 6.2.1.3 | - | -
rxn05763: Dinucleotide nucleotidohydrolase | H2O + Dinucleotide => 2 Mononucleotide | cytosol | 3.6.1.9 | - | -
rxn05778 | NADH + NH3 + 2-Oxo acid => H2O + NAD + alpha-Amino acid | cytosol | 1.4.1.1, 1.4.1.2, 1.4.1.3, 1.4.1.4, 1.4.1.5, 1.4.1.7, 1.4.1.8, 1.4.1.9, 1.4.1.10, 1.4.1.12, 1.4.1.15, 1.4.1.19, 1.4.1.20 | - | -
rxn05779 | NADPH + NH3 + 2-Oxo acid => H2O + NADP + alpha-Amino acid | cytosol | 1.4.1.1, 1.4.1.2, 1.4.1.3, 1.4.1.4, 1.4.1.5, 1.4.1.7, 1.4.1.8, 1.4.1.9, 1.4.1.10, 1.4.1.12, 1.4.1.15, 1.4.1.19, 1.4.1.20 | - | -
rxn05856: 3-Acylpyruvate acylhydrolase | H2O + 3-Acylpyruvate => Pyruvate + Carboxylic acid + H+ | cytosol | 3.7.1.5 | - | -
rxn05872: Secondary_alcohol:NAD+ oxidoreductase | NADH + H+ + Ketone => NAD + Secondary alcohol | cytosol | 1.1.1.1 | - | -
rxn05874: Orthophosphoric-monoester phosphohydrolase (alkaline optimum) | H2O + Phosphate monoester => Phosphate + Alcohol + H+ | cytosol | 3.1.3.1, 3.1.3.2 | - | -
rxn05934: L-Histidinal:NAD+ oxidoreductase | 2 NADH + H+ + L-Histidine => H2O + 2 NAD + L-Histidinal | cytosol | 1.1.1.23 | - | -
rxn05990: triacylglycerol acylhydrolase | H2O + Triglyceride => Carboxylic acid + H+ + 1,2-Diacyl-sn-glycerol | cytosol | 3.1.1.3, 3.1.1.34, 3.1.1.79 | - | -
rxn06218: 1,2-Diacyl-sn-glycerol acylhydrolase | H2O + 1,2-Diacyl-sn-glycerol => Carboxylic acid + H+ + 2-Glyceride | cytosol | 3.1.1.3 | - | -
rxn05994: acyl-[acyl-carrier-protein]:NAD+ oxidoreductase | NADH + H+ + trans-2,3-Dehydroacyl-[acyl-carrier protein] => NAD + Acyl-[acyl-carrier protein] | cytosol | 1.3.1.9 | - | -
rxn05995: Acyl-[acyl-carrier protein]:NADP+ oxidoreductase (A-specific) | NADPH + H+ + trans-2,3-Dehydroacyl-[acyl-carrier protein] => NADP + Acyl-[acyl-carrier protein] | cytosol | 1.3.1.10, 1.3.1.39 | - | -
rxn06108: NADH:ubiquinone oxidoreductase | NADH + H+ + Q => NAD + QH2 | cytosol | 1.6.5.3 | - | -
rxn06182: Protein-tyrosine-phosphate phosphohydrolase | H2O + Protein tyrosine phosphate => Phosphate + H+ + Protein tyrosine | cytosol | 3.1.3.48 | - | -
rxn06285 | S-Adenosyl-L-methionine + DNA adenine => S-Adenosyl-homocysteine + H+ + DNA 6-methylaminopurine | cytosol | 2.1.1.72 | - | -
rxn06298: tRNA-uridine uracilmutase | tRNA uridine => tRNA pseudouridine | cytosol | 5.4.99.12 | - | -
rxn06328: alpha-L-fucoside fucohydrolase | H2O + alpha-L-Fucoside => Alcohol + L-Fucose | cytosol | 3.2.1.51 | - | -
rxn06347: (3R)-3-Hydroxyacyl-CoA hydro-lyase | (R)-3-Hydroxyacyl-CoA <=> H2O + cis-2,3-Dehydroacyl-CoA | cytosol | 4.2.1.17 | - | -
rxn06394 | H2O + GM3 => Neu5Ac + LacCer | cytosol | 3.2.1.18 | - | -
rxn06418: Hydrogen selenide:NADP+ oxidoreductase | 3 NADP + 9 H+ + Selenite => 3 H2O + 3 NADPH + Selenide | cytosol | 1.8.1.2 | - | -
rxn06489: Monoamide of a dicarboxylic acid amidohydrolase | H2O + Monoamide of a dicarboxylic acid => NH3 + Dicarboxylate | cytosol | 3.5.1.3 | - | -
rxn06525: NADH:protein-disulfide oxidoreductase | NAD + Protein dithiol => NADH + H+ + Protein disulfide | cytosol | 1.8.1.8 | - | -
rxn06526: NADPH:protein-disulfide oxidoreductase | NADP + Protein dithiol <=> NADPH + H+ + Protein disulfide | cytosol | 1.8.1.8 | - | -
rxn06584: S-(2-Hydroxyacyl)glutathione hydrolase | H2O + S-(2-Hydroxyacyl)glutathione => GSH + 2-Hydroxy carboxylate | cytosol | 3.1.2.6 | - | -
rxn08171: arsenate reductase | 2 GSH + 2 H+ + Arsenate <=> H2O + Oxidized glutathione + Arsenite | cytosol | 1.20.4.1 | - | -
rxn06624: Aminoacyl-tRNA aminoacylhydrolase | H2O + N-Substituted aminoacyl-tRNA => H+ + tRNA + N-Substituted amino acid | cytosol | 3.1.1.29 | - | -
rxn06672: biotin-carboxyl-carrier-protein:carbon-dioxide ligase (ADP-forming) | ATP + H2CO3 + Holo-[carboxylase] <=> ADP + Phosphate + H+ + Carboxybiotin-carboxyl-carrier protein | cytosol | 6.3.4.14 | - | -
rxn06701: Digalactosyl-diacylglycerol galactohydrolase | H2O + DGDG => Galactose + MGDG | cytosol | 3.2.1.22 | - | -
rxn06726: Biotin:apo-[acetyl-CoA:carbondioxide ligase (ADP-forming)] ligase | ATP + H+ + BIOT + Apo-[acetyl-CoA carboxylase] => PPi + AMP + Holo-[acetyl-CoA carboxylase] | cytosol | 6.3.4.15 | - | -
rxn06760 | H2O + GD1a => Neu5Ac + GM1 | cytosol | 3.2.1.18 | - | -
rxn06751: D-Galactosyl-N-acetyl-D-galactosaminyl-(N-acetylneuraminyl)-D- | H2O + GM1 => Galactose + GM2 | cytosol | 3.2.1.23 | - | -
rxn06752 | H2O + GM2 => Neu5Ac + GA2 | cytosol | 3.2.1.18 | - | -
rxn06768: Formate acetyltransferase-glycine | S-Adenosyl-L-methionine + Dihydroflavodoxin + [Formate C-acetyltransferase]-glycine <=> L-Methionine + 5'-Deoxyadenosine + Flavodoxin semiquinone + [Formate C-acetyltransferase]-glycin-2-yl radical | cytosol | 1.97.1.4 | - | -
rxn07437: L-methionine:thioredoxin-disulfide S-oxidoreductase | H2O + L-Methionine + trdox <=> trdrd + L-Methionine (S)-S-oxide | cytosol | 1.8.4.11, 1.8.4.13 | - | -
rxn05733: cysteine synthase (Thiosulfate) | H2S2O3 + O-Acetyl-L-serine + trdrd => Acetate + Sulfite + L-Cysteine + trdox | cytosol | 4.2.99.8, 2.5.1.47, 2.5.1.49 | - | -
rxn06595: peptide-L-methionine:thioredoxin-disulfide S-oxidoreductase | H2O + trdox + Peptide-L-methionine <=> trdrd + Peptide-L-methionine (S)-S-oxide | cytosol | 1.8.4.11 | - | -
rxn06641: 2'-Deoxyribonucleoside diphosphate:oxidized-thioredoxin | trdrd + Ribonucleoside diphosphate => H2O + 2'-Deoxyribonucleoside diphosphate + trdox | cytosol | 1.17.4.1 | - | -
rxn07438: peptide-methionine:thioredoxin-disulfide S-oxidoreductase | H2O + trdox + Peptide-L-methionine <=> trdrd + Peptide-L-methionine (R)-S-oxide | cytosol | 1.8.4.12 | - | -
rxn06648: 2'-Deoxyribonucleoside triphosphate:oxydized-thioredoxin | Ribonucleoside triphosphate + trdrd => H2O + 2'-Deoxyribonucleoside triphosphate + trdox | cytosol | 1.17.4.2 | - | -
rxn06823: Cyanoglycoside glucohydrolase | H2O + Cyanoglycoside => D-Glucose + Cyanohydrin | cytosol | 3.2.1.21 | - | -
rxn06889 | cis-3-Chloro-2-propene-1-ol => 2 H+ + cis-3-Chloroallyl aldehyde | cytosol | 1.1.1.1 | - | -
rxn06947: Formyl-L-methionyl peptide amidohydrolase | H2O + Formyl-L-methionyl peptide <=> Formate + H+ + Methionyl peptide | cytosol | 3.5.1.88 | - | -
rxn06958: rubredoxin:superoxide oxidoreductase | 2 H+ + O2- + Reduced rubredoxin <=> H2O2 + Oxidized rubredoxin | cytosol | 1.15.1.2 | - | -
rxn07056 | H2O + Amide => NH3 + Carboxylic acid | cytosol | 3.5.1.1, 3.5.1.2, 3.5.1.3, 3.5.1.4, 3.5.1.5, 3.5.1.6, 3.5.1.12, 3.5.1.19, 3.5.1.20, 3.5.1.29, 3.5.1.30, 3.5.1.35, 3.5.1.38, 3.5.1.42, 3.5.1.43, 3.5.1.44 | - | -
rxn07059 | NH3 + Amide => H2O + H+ + Amidines | cytosol | 3.5.3.5, 3.5.3.6, 3.5.3.9, 3.5.3.12, 3.5.3.13 | - | -
rxn07251: NADH:quinone oxidoreductase | NADH + H+ + Chinone => NAD + Quinol | cytosol | 1.6.5.2 | - | -
rxn07987: 3-oxoacyl-[acyl-carrier-protein] reductase (n-C12:1) | NADPH + H+ + 3-oxo-cis-dodec-5-enoyl-[acyl-carrier protein] => NADP + (R)-3-hydroxy-cis-dodec-5-enoyl-[acyl-carrier protein] | cytosol | 1.1.1.100 | - | -
rxn07989: 3-oxoacyl-[acyl-carrier-protein] reductase (n-C14:1) | NADPH + H+ + 3-oxo-cis-myristol-7-eoyl-[acyl-carrier protein] => NADP + (R)-3-hydroxy-cis-myristol-7-eoyl-[acyl-carrier protein] | cytosol | 1.1.1.100 | - | -
rxn07991: 3-oxoacyl-[acyl-carrier-protein] reductase (n-C16:1) | NADPH + H+ + 3-oxo-cis-palm-9-eoyl-[acyl-carrier protein] => NADP + (R)-3-hydroxy-cis-palm-9-eoyl-[acyl-carrier protein] | cytosol | 1.1.1.100 | - | -
rxn07992: 3-oxoacyl-[acyl-carrier-protein] reductase (n-C18:0) | NADPH + H+ + 3-Oxooctadecanoyl-[acyl-carrier protein] => NADP + R-3-Hydroxyoctadecanoyl-acyl-carrierprotein- | cytosol | 1.1.1.100 | - | -
rxn07993: 3-oxoacyl-[acyl-carrier-protein] reductase (n-C18:1) | NADPH + H+ + 3-oxo-cis-vacc-11-enoyl-[acyl-carrier protein] => NADP + (R)-3-hydroxy-cis-vacc-11-enoyl-[acyl-carrier protein] | cytosol | 1.1.1.100 | - | -
rxn07994: 3-oxoacyl-[acyl-carrier-protein] reductase (n-C4:0) | NADPH + H+ + Acetoacetyl-ACP => NADP + (R)-3-Hydroxyacyl-[acyl-carrier protein] | cytosol | 1.1.1.100 | - | -
rxn08386: enoyl-[acyl-carrier-protein] reductase (NADH) (n-C12:1) | NADH + H+ + trans-3-cis-5-dodecenoyl-[acyl-carrier protein] => NAD + cis-dodec-5-enoyl-[acyl-carrier protein] | cytosol | 1.3.1.9 | - | -
rxn08387: enoyl-[acyl-carrier-protein] reductase (NADPH) (n-C12:1) | NADPH + H+ + trans-3-cis-5-dodecenoyl-[acyl-carrier protein] => NADP + cis-dodec-5-enoyl-[acyl-carrier protein] | cytosol | 1.3.1.10 | - | -
rxn08390: enoyl-[acyl-carrier-protein] reductase (NADH) (n-C14:1) | NADH + H+ + trans-3-cis-7-myristoleoyl-[acyl-carrier protein] => NAD + Tetradecenoyl-ACP | cytosol | 1.3.1.9 | - | -
rxn08435: fatty-acyl-ACP hydrolase | H2O + Tetradecenoyl-ACP => H+ + ACP + tetradecenoate | cytosol | 3.1.2.14 | - | -
rxn08451: fatty-acid-CoA ligase (tetradecenoate transport via vectoral Co-A coupling) | ATP + CoA + H+ + tetradecenoate => PPi + AMP + Tetradecenoyl-CoA | cytosol | 6.2.1.3 | - | -
rxn08391: enoyl-[acyl-carrier-protein] reductase (NADPH) (n-C14:1) | NADPH + H+ + trans-3-cis-7-myristoleoyl-[acyl-carrier protein] => NADP + Tetradecenoyl-ACP | cytosol | 1.3.1.10 | - | -
rxn08394: enoyl-[acyl-carrier-protein] reductase (NADH) (n-C16:1) | NADH + H+ + trans-3-cis-9-palmitoleoyl-[acyl-carrier protein] => NAD + Hexadecenoyl-ACP | cytosol | 1.3.1.9 | - | -
rxn08437: fatty-acyl-ACP hydrolase | H2O + Hexadecenoyl-ACP => H+ + ACP + hexadecenoate | cytosol | 3.1.2.14 | - | -
rxn08453: fatty-acid-CoA ligase (hexadecenoate transport via vectoral Co-A coupling) | ATP + CoA + H+ + hexadecenoate => PPi + AMP + Hexadecenoyl-CoA | cytosol | 6.2.1.3 | - | -
rxn08395: enoyl-[acyl-carrier-protein] reductase (NADPH) (n-C16:1) | NADPH + H+ + trans-3-cis-9-palmitoleoyl-[acyl-carrier protein] => NADP + Hexadecenoyl-ACP | cytosol | 1.3.1.10 | - | -
rxn08396: enoyl-[acyl-carrier-protein] reductase (NADH) (n-C18:0) | NADH + H+ + trans-octadec-2-enoyl-[acyl-carrier protein] => NAD + Octadecanoyl-ACP | cytosol | 1.3.1.9 | - | -
rxn08397: enoyl-[acyl-carrier-protein] reductase (NADPH) (n-C18:0) | NADPH + H+ + trans-octadec-2-enoyl-[acyl-carrier protein] => NADP + Octadecanoyl-ACP | cytosol | 1.3.1.10 | - | -
rxn08398: enoyl-[acyl-carrier-protein] reductase (NADH) (n-C18:1) | NADH + H+ + trans-3-cis-11-vacceoyl-[acyl-carrier protein] => NAD + Octadecenoyl-ACP | cytosol | 1.3.1.9 | - | -
rxn09455: fatty-acyl-ACP hydrolase | H2O + Octadecenoyl-ACP => H+ + ACP + octadecenoate | cytosol | 3.1.2.14 | - | -
rxn08455: fatty-acid-CoA ligase (octadecenoate transport via vectoral Co-A coupling) | ATP + CoA + H+ + octadecenoate => PPi + AMP + Octadecenoyl-CoA | cytosol | 6.2.1.3 | - | -
rxn08399: enoyl-[acyl-carrier-protein] reductase (NADPH) (n-C18:1) | NADPH + H+ + trans-3-cis-11-vacceoyl-[acyl-carrier protein] => NADP + Octadecenoyl-ACP | cytosol | 1.3.1.10 | - | -
rxn08413: 3-hydroxyacyl-CoA dehydratase (3-hydroxyoctadecanoyl-CoA) | H2O + (2E)-Octadecenoyl-CoA => (S)-3-Hydroxyoctadecanoyl-CoA | cytosol | 4.2.1.17 | - | -
rxn08700: 3-hydroxyacyl-CoA dehydrogenase (3-oxooctadecanoyl-CoA) | NAD + (S)-3-Hydroxyoctadecanoyl-CoA <=> NADH + H+ + 3-Oxostearoyl-CoA | cytosol | 1.1.1.35 | - | -
rxn08448: fatty-acid-CoA ligase (decanoate transport via vectoral Co-A coupling) | ATP + CoA + H+ + Decanoate => PPi + AMP + Decanoyl-CoA | cytosol | 6.2.1.3 | - | -
rxn08449: fatty-acid-CoA ligase (dodecanoate transport via vectoral Co-A coupling) | ATP + CoA + H+ + ddca => PPi + AMP + Lauroyl-CoA | cytosol | 6.2.1.3 | - | -
rxn08454: fatty-acid-CoA ligase (octadecanoate transport via vectoral Co-A coupling) | ATP + CoA + H+ + ocdca => PPi + AMP + strcoa | cytosol | 6.2.1.3 | - | -
rxn08456: fatty-acid-CoA ligase (hexanoate transport via vectoral Co-A coupling) | ATP + CoA + H+ + Hexanoate => PPi + AMP + Hexanoyl-CoA | cytosol | 6.2.1.3 | - | -
rxn08457: fatty-acid-CoA ligase (octanoate transport via vectoral Co-A coupling) | ATP + CoA + H+ + octanoate => PPi + AMP + Octanoyl-CoA | cytosol | 6.2.1.3 | - | -
rxn08668: Glycerophosphodiester phosphodiesterase (Glycerophosphoserine) | H2O + Glycerophosphoserine => L-Serine + Glycerol-3-phosphate | cytosol | 3.1.4.46 | - | -
rxn08669: Glycerophosphodiester phosphodiesterase (Glycerophosphoglycerol) | H2O + Glycerophosphoglycerol => Glycerol-3-phosphate + Glycerol | cytosol | 3.1.4.46 | - | -
rxn08857: Lysyl-tRNA synthetase | ATP + L-Lysine + H+ + tRNA(Lys) => PPi + AMP + L-Lysine-tRNA (Lys) | cytosol | 6.1.1.6 | - | -
rxn08926: murein L,D-carboxypeptidase (murein5px4p) (periplasm) | H2O + two disacharide linked murein units, pentapeptide crosslinked tetrapeptide (A2pm->D-ala) (middle of chain) <=> Ala-Ala + two disacharide linked murein units, tripeptide crosslinked tetrapeptide (A2pm->D-ala) (middle of chain) | cytosol | 3.4.17.13 | - | -
rxn08928: murein L,D-carboxypeptidase (murein5p5p) (periplasm) | H2O + two linked disacharide pentapeptide murein units (uncrosslinked, middle of chain) <=> Ala-Ala + two linked disacharide pentapeptide and tripeptide murein units (uncrosslinked, middle of chain) | cytosol | 3.4.17.13 | - | -
rxn09010: 5'-nucleotidase (dIMP) | H2O + dIMP => Phosphate + H+ + Deoxyinosine | cytosol | 3.1.3.5 | - | -
rxn09016: Nucleoside triphosphate tripolyhydrolase | H2O + GTP => H+ + Guanosine + Triphosphate | cytosol | 3.1.5.1 | - | -
rxn09101: phosphatidylglycerol phosphate phosphatase (n-C14:0) | H2O + Phosphatidylglycerophosphate didodecanoyl => Phosphate + H+ + Phosphatidylglycerol didodecanoyl | cytosol | 3.1.3.27 | - | -
rxn09102: phosphatidylglycerol phosphate phosphatase (n-C14:0) | H2O + Phosphatidylglycerophosphate ditetradecanoyl => Phosphate + H+ + Phosphatidylglycerol ditetradecanoyl | cytosol | 3.1.3.27 | - | -
rxn09103: phosphatidylglycerol phosphate phosphatase (n-C14:1) | H2O + Phosphatidylglycerophosphate ditetradec-7-enoyl => Phosphate + H+ + Phosphatidylglycerol ditetradec-7-enoyl | cytosol | 3.1.3.27 | - | -
rxn09104: phosphatidylglycerol phosphate phosphatase (n-C16:0) | H2O + Phosphatidylglycerophosphate dihexadecanoyl => Phosphate + H+ + Phosphatidylglycerol dihexadecanoyl | cytosol | 3.1.3.27 | - | -
rxn09105: phosphatidylglycerol phosphate phosphatase (n-C16:1) | H2O + Phosphatidylglycerophosphate dihexadec-9-enoyl => Phosphate + H+ + Phosphatidylglycerol dihexadec-9-enoyl | cytosol | 3.1.3.27 | - | -
rxn09106: phosphatidylglycerol phosphate phosphatase (n-C18:0) | H2O + Phosphatidylglycerophosphate dioctadecanoyl => Phosphate + H+ + Phosphatidylglycerol dioctadecanoyl | cytosol | 3.1.3.27 | - | -
rxn09107: phosphatidylglycerol phosphate phosphatase (n-C18:1) | H2O + Phosphatidylglycerophosphate dioctadec-11-enoyl => Phosphate + H+ + Phosphatidylglycerol dioctadec-11-enoyl | cytosol | 3.1.3.27 | - | -
rxn09341: UDP-N-acetyl-D-glucosamine pyrophosphohydrolase (periplasm) | H2O + UDP-N-acetylglucosamine => UMP + N-Acetyl-D-glucosamine1-phosphate | cytosol | 3.6.1.45 | - | -
rxn08038: N-acetyl-D-glucosamine 1-phosphatase (periplasm) | H2O + N-Acetyl-D-glucosamine1-phosphate => Phosphate + H+ + N-Acetyl-D-glucosamine | cytosol | 3.1.3.10 | - | -
rxn09348: UDPgalactose pyrophosphohydrolase | H2O + UDP-galactose => UMP + D-Galactose 1-phosphate | cytosol | 3.6.1.45 | - | -
rxn08571: D-galactose 1-phosphatase | H2O + D-Galactose 1-phosphate => Phosphate + H+ + Galactose | cytosol | 3.1.3.10 | - | -
rxn09355: UDP-D-glucuronate pyrophosphohydrolase (periplasm) | H2O + UDPglucuronate => UMP + D-Glucuronate 1-phosphate | cytosol | 3.6.1.45 | - | -
rxn09399: 1,4-alpha-glucan branching enzyme | Amylose <=> Glycogen | cytosol | 2.4.1.18 | - | -
rxn05740: cpd00155 phosphorylase | Phosphate + H+ + Glycogen <=> Glucose-1-phosphate + glycogen(n-1) | cytosol | 2.4.1.1 | - | -
rxn10363: glycogen phosphorylase | Phosphate + H+ + branching glycogen <=> Glucose-1-phosphate + glycogen(n-1)branch | cytosol | 2.4.1.1 | - | -
rxn08615: glycogen synthase (ADPGlc) | ADPglucose + glycogen(n-1) <=> ADP + Glycogen | cytosol | 2.4.1.21 | - | -
rxn08605: 1,4-alpha-glucan branching enzyme (glycogen -> bglycogen) | Glycogen <=> branching glycogen | cytosol | 2.4.1.18 | - | -
rxn09398: glycogen synthase (UDPGlc) | UDP-glucose + glycogen(n-1) <=> UDP + Glycogen | cytosol | 2.4.1.11 | - | -
rxn09445: fatty-acid--CoA ligase (n-C26:0), peroxisomal | ATP + CoA + H+ + hexacosanoate => PPi + AMP + Hexacosanoyl-CoA | cytosol | 6.2.1.3 | - | -
rxn09446: fatty-acid--CoA ligase (n-C24:0), peroxisomal | ATP + CoA + H+ + tetracosanoate => PPi + AMP + Lignoceroyl-CoA | cytosol | 6.2.1.3 | - | -
rxn09454: fatty-acyl-ACP hydrolase | H2O + Octadecynoyl-ACP => H+ + ACP + octadecynoate | cytosol | 3.1.2.14 | - | -
rxn09447: fatty-acid--CoA ligase (octadecynoate) | ATP + CoA + H+ + octadecynoate => PPi + AMP + Octadecynoyl-CoA | cytosol | 6.2.1.3 | - | -
rxn09461: 3-hydroxyacyl-CoA dehydrogenase (3-oxohexacosyl-CoA), peroxisomal | NADH + H+ + 3-Oxohexacosyl-CoA => NAD + (S)-3-Hydroxyhexacosyl-CoA | cytosol | 1.1.1.35 | - | -
rxn09473: 3-hydroxyacyl-CoA dehydratase (3-hydroxyhexacosyl-CoA), peroxisomal | H2O + trans-Hexacos-2-enoyl-CoA <=> (S)-3-Hydroxyhexacosyl-CoA | cytosol | 4.2.1.17 | - | -
rxn09633: 4-amino-5-hydroxymethyl-2-methylpyrimidine synthetase | AIR => Phosphate + Glycolaldehyde + Toxopyrimidine | cytosol | - | - | -
rxn09888: cytosine 5-methyltransferase | S-Adenosyl-L-methionine + Cytosine => S-Adenosyl-homocysteine + H+ + 5-Methylcytosine | cytosol | 2.1.1.37 | - | -
rxn09889: dihydroxy-acid dehydratase (2,3-dihydroxy-3-methylpentanoate) | 2,3-Dihydroxy-3-methylvalerate => H2O + (R)-2-Oxo-3-methylpentanoate | cytosol | 4.2.1.9 | - | -
rxn09952: alpha-amylase | Starch <=> Dextrin | cytosol | 3.2.1.1 | - | -
rxn09988: alpha-N-arabinofuranosidase | 2 H2O + Arabinan <=> 3 L-Arabinose | cytosol | 3.2.1.55 | - | -
rxn09995: xylan 1,4-beta-xylosidase | H2O + 1,4-beta-D-Xylan <=> Xylose | cytosol | 3.2.1.37 | - | -
rxn10019: fatty-acid--CoA ligase (Iso-C16:1) | ATP + CoA + Fatty acid (Iso-C16:1) => PPi + AMP + Iso-C16:1 CoA | cytosol | 6.2.1.3 | - | -
rxn10020: fatty-acid--CoA ligase (anteiso-C17:1) | ATP + CoA + Fatty acid (Anteiso-C17:1) => PPi + AMP + Anteiso-C17:1 CoA | cytosol | 6.2.1.3 | - | -
rxn10021: fatty-acid--CoA ligase (Iso-C17:1) | ATP + CoA + Fatty acid (Iso-C17:1) => PPi + AMP + Iso-C17:1 CoA | cytosol | 6.2.1.3 | - | -
rxn10054: dCMP deaminase (CMP) | H2O + CMP + H+ => NH3 + UMP | cytosol | 3.5.4.12 | - | -
rxn10056: NAD kinase (GTP) | NAD + GTP => NADP + GDP | cytosol | 2.7.1.23 | - | -
rxn10058: NAD kinase (dGTP) | NAD + dGTP => NADP + dGDP | cytosol | 2.7.1.23 | - | -
rxn10060: NAD kinase (dTTP) | NAD + TTP => NADP + dTDP | cytosol | 2.7.1.23 | - | -
rxn10091: cob(I)alamin adenosyltransferase | H2O + ATP + Cbl <=> Phosphate + PPi + Calomide | cytosol | 2.5.1.17 | - | -
rxn10107: Phosphatidylglycerol phosphate phosphatase (Ecoli) | H2O + Phosphatidylglycerophosphate => Phosphate + H+ + Phospatidylglycerol (Ecoli) | cytosol | 3.1.3.27 | - | -
rxn10192: CDP-glycerol:poly(glycerophosphate) glycerophosphotransferase | 45 CDPglycerol + N-Acetyl-beta-D-mannosaminyl-1,4-N-acetyl-D- glucosaminyldiphosphoundecaprenol => 45 CMP + Prenol-45n teichoic acid | cytosol | 2.7.8.12 | - | -
rxn10232: isoheptadecanoyl-phosphatidylserine decarboxylase | CO2 + Diisoheptadecanoylphosphatidylethanolamine => 2 H+ + Diisoheptadecanoylphosphatidylserine | cytosol | 4.1.1.65 | - | -
rxn10233: anteisoheptadecanoyl-phosphatidylserine decarboxylase | CO2 + Dianteisoheptadecanoylphosphatidylethanolamine => 2 H+ + Dianteisoheptadecanoylphosphatidylserine | cytosol | 4.1.1.65 | - | -
rxn10234: isotetradecanoyl-phosphatidylserine decarboxylase | CO2 + Diisotetradecanoylphosphatidylethanolamine => 2 H+ + Diisotetradecanoylphosphatidylserine | cytosol | 4.1.1.65 | - | -
rxn10235: isopentadecanoyl-phosphatidylserine decarboxylase | CO2 + Diisopentadecanoylphosphatidylethanolamine => 2 H+ + Diisopentadecanoylphosphatidylserine | cytosol | 4.1.1.65 | - | -
rxn10236: anteisopentadecanoyl-phosphatidylserine decarboxylase | CO2 + Dianteisopentadecanoylphosphatidylethanolamine => 2 H+ + Dianteisopentadecanoylphosphatidylserine | cytosol | 4.1.1.65 | - | -
rxn10237: isohexadecanoyl-phosphatidylserine decarboxylase | CO2 + Diisohexadecanoylphosphatidylethanolamine => 2 H+ + Diisohexadecanoylphosphatidylserine | cytosol | 4.1.1.65 | - | -
rxn10265: isoheptadecanoyl-Phosphatidylglycerophosphate phosphohydrolase | H2O + Diisoheptadecanoylphosphatidylglycerophosphate => Phosphate + H+ + Diisoheptadecanoylphosphatidylglycerol | cytosol | 3.1.3.27 | - | -
rxn10266: anteisoheptadecanoyl-Phosphatidylglycerophosphate phosphohydrolase | H2O + Dianteisoheptadecanoylphosphatidylglycerophosphate => Phosphate + H+ + Dianteisoheptadecanoylphosphatidylglycerol | cytosol | 3.1.3.27 | - | -
rxn10267: isotetradecanoyl-Phosphatidylglycerophosphate phosphohydrolase | H2O + Diisotetradecanoylphosphatidylglycerophosphate => Phosphate + H+ + Diisotetradecanoylphosphatidylglycerol | cytosol | 3.1.3.27 | - | -
rxn10268: isopentadecanoyl-Phosphatidylglycerophosphate phosphohydrolase | H2O + Diisopentadecanoylphosphatidylglycerophosphate => Phosphate + H+ + Diisopentadecanoylphosphatidylglycerol | cytosol | 3.1.3.27 | - | -
rxn10269: anteisopentadecanoyl-Phosphatidylglycerophosphate phosphohydrolase | H2O + Dianteisopentadecanoylphosphatidylglycerophosphate => Phosphate + H+ + Dianteisopentadecanoylphosphatidylglycerol | cytosol | 3.1.3.27 | - | -
rxn10270: isohexadecanoyl-Phosphatidylglycerophosphate phosphohydrolase | H2O + Diisohexadecanoylphosphatidylglycerophosphate => Phosphate + H+ + Diisohexadecanoylphosphatidylglycerol | cytosol | 3.1.3.27 | - | -
rxn10289: palmitoyl-lipoteichoic acid synthesis (n=24), linked, unsubstituted | 24 CDPglycerol + Diglucosyl-1,2 dipalmitoylglycerol => 24 CMP + Palmitoyllipoteichoic acid (n=24), linked, unsubstituted | cytosol | 2.7.8.12 | - | -
rxn10290: myristoyl-lipoteichoic acid synthesis (n=24), linked, unsubstituted | 24 CDPglycerol + Diglucosyl-1,2 dimyristoylglycerol => 24 CMP + Myristoyllipoteichoic acid (n=24), linked, unsubstituted | cytosol | 2.7.8.12 | - | -
rxn10291: stearoyl-lipoteichoic acid synthesis (n=24), linked, unsubstituted | 24 CDPglycerol + Diglucosyl-1,2 distearoylglycerol => 24 CMP + Stearoyllipoteichoic acid (n=24), linked, unsubstituted | cytosol | 2.7.8.12 | - | -
rxn10292: isoheptadecanoyl-lipoteichoic acid synthesis (n=24), linked, unsubstituted | 24 CDPglycerol + Diglucosyl-1,2 diisoheptadecanoylglycerol => 24 CMP + Isoheptadecanoyllipoteichoic acid (n=24), linked, unsubstituted | cytosol | 2.7.8.12 | - | -
rxn10293: anteisoheptadecanoyl-lipoteichoic acid synthesis (n=24), linked, unsubstituted | 24 CDPglycerol + Diglucosyl-1,2 dianteisoheptadecanoylglycerol => 24 CMP + Anteisoheptadecanoyllipoteichoic acid (n=24), linked, unsubstituted | cytosol | 2.7.8.12 | - | -
rxn10294: isotetradecanoyl-lipoteichoic acid synthesis (n=24), linked, unsubstituted | 24 CDPglycerol + Diglucosyl-1,2 diisotetradecanoylglycerol => 24 CMP + Isotetradecanoyllipoteichoic acid (n=24), linked, unsubstituted | cytosol | 2.7.8.12 | - | -
rxn10295: isopentadecanoyl-lipoteichoic acid synthesis (n=24), linked, unsubstituted | 24 CDPglycerol + Diglucosyl-1,2 diisopentadecanoylglycerol => 24 CMP + Isopentadecanoyllipoteichoic acid (n=24), linked, unsubstituted | cytosol | 2.7.8.12 | - | -
rxn10296: anteisopentadecanoyl-lipoteichoic acid synthesis (n=24), linked, unsubstituted | 24 CDPglycerol + Diglucosyl-1,2 dianteisopentadecanoylglycerol => 24 CMP + Anteisopentadecanoyllipoteichoic acid (n=24), linked, unsubstituted | cytosol | 2.7.8.12 | - | -
rxn10297: isohexadecanoyl-lipoteichoic acid synthesis (n=24), linked, unsubstituted | 24 CDPglycerol + Diglucosyl-1,2 diisohexadecanoylglycerol => 24 CMP + Isohexadecanoyllipoteichoic acid (n=24), linked, unsubstituted | cytosol | 2.7.8.12 | - | -
rxn10404: fatty-acid--CoA ligase (Iso-C14:0) | ATP + CoA + H+ + fa1 => PPi + AMP + Iso-C14:0 CoA | cytosol | 6.2.1.3 | - | -
rxn10405: fatty-acid--CoA ligase (anteiso-C15:0) | ATP + CoA + H+ + fa4 => PPi + AMP + Anteiso-C15:0 CoA | cytosol | 6.2.1.3 | - | -
rxn10406: fatty-acid--CoA ligase (Iso-C15:0) | ATP + CoA + H+ + fa3 => PPi + AMP + Iso-C15:0 CoA | cytosol | 6.2.1.3 | - | -
rxn10407: fatty-acid--CoA ligase (Iso-C16:0) | ATP + CoA + H+ + fa6 => PPi + AMP + Iso-C16:0 CoA | cytosol | 6.2.1.3 | - | -
rxn10408: fatty-acid--CoA ligase (anteiso-C17:0) | ATP + CoA + H+ + fa12 => PPi + AMP + Anteiso-C17:0 CoA | cytosol | 6.2.1.3 | - | -
rxn10409: fatty-acid--CoA ligase (Iso-C17:0) | ATP + CoA + H+ + fa11 => PPi + AMP + Iso-C17:0 CoA | cytosol | 6.2.1.3 | - | -
rxn11550: S-Adenosyl-L-methionine:tRNA (guanine-N7-)-methyltransferase | S-Adenosyl-L-methionine + tRNA guanine => S-Adenosyl-homocysteine + tRNA containing N7-methylguanine | cytosol | 2.1.1.33 | - | -
rxn11564: S-Adenosyl-L-methionine:tRNA (guanosine-2'-O-)-methyltransferase | S-Adenosyl-L-methionine + tRNA guanine => S-Adenosyl-homocysteine + H+ + tRNA containing 2'-O-methylguanosine | cytosol | 2.1.1.34 | - | -
rxn11663: 4-(phosphonooxy)threonine:NAD oxidoreductase | NAD + 4-(Phosphonooxy)-threonine <=> NADH + CO2 + 3-Amino-2-oxopropyl phosphate | cytosol | 1.1.1.262 | - | -
rxn12218: ferrochelatase | Fe2+ + Protoporphyrin <=> Heme + 2 H+ | cytosol | - | - | -
rxn12778: adenine phosphoribosyltransferase | PPi + AICAR <=> PRPP + C04051 | cytosol | 2.4.2.7 | - | -
rxn12844: Gly-Cys aminopeptidase | H2O + Gly-Cys => Glycine + L-Cysteine | cytosol | 3.4.11.2 | - | -
rxn12845: Gly-Leu aminopeptidase | H2O + Gly-Leu => Glycine + L-Leucine | cytosol | 3.4.11.2 | - | -
rxn12846: Gly-Phe aminopeptidase | H2O + Gly-Phe => Glycine + L-Phenylalanine | cytosol | 3.4.11.2 | - | -
rxn12847: Gly-Try aminopeptidase | H2O + Gly-Tyr => Glycine + L-Tyrosine | cytosol | 3.4.11.2 | - | -
rxn13420: 3-Hydroxybutyryl-CoA-hydratase | H2O + Crotonyl-CoA <=> 3-Hydroxybutyryl-CoA | cytosol | - | - | -
rxn13421: 3-Hydroxybutyryl-CoA-reductase | NAD + 3-Hydroxybutyryl-CoA <=> NADH + H+ + Acetoacetyl-CoA | cytosol | - | - | -
rxn13705: ferredoxin-NADP reductase | NADP + H+ + ferrodoxin (reduced form 4:2) <=> NADPH + ferrodoxin (oxidized form 4:2) | cytosol | 1.18.1.2 | - | -
rxn13936: Peptidoglycan subunit synthesis | 2 Undecaprenyl-diphospho-N-acetylmuramoyl--N-acetylglucosamine-L-ala-D-glu-meso-2-6-diaminopimeloyl-D-ala-D-ala => 2 H+ + 2 Bactoprenyl diphosphate + two linked disacharide pentapeptide murein units (uncrosslinked, middle of chain) | cytosol | - | - | -
rxn14093: ATP:N-acetyl-D-hexosamine 1-phosphotransferase | ATP + N-Acetyl-D-hexosamine <=> ADP + N-Acetyl-alpha-D-hexosamine 1-phosphate | cytosol | 2.7.1.162 | - | -
rxn14132: [enzyme]-S-sulfanylcysteine:tRNA-uridine sulfurtransferase(ATP-hydrolysing) | ATP + tRNA uridine + C15812 <=> PPi + AMP + C15811 + tRNA containing s2U | cytosol | 2.8.1.4 | - | -
rxn14173: Nitrite:(acceptor) oxidoreductase | 2 H+ + 2 Cytochrome c2+ + Nitrate => H2O + Nitrite + 2 Cytochrome c3+ | cytosol | 1.7.99.4 | - | -